Organism: Thermothelomyces thermophilus ATCC 42464. Proteins placed by automatic annotation (unreviewed entries).

Other members. Genes: MYCTH_42071 (G2Q3L3), MYCTH_103032 (G2QFK0), MYCTH_83019 (G2QFT4)

Pathway: L-arabinan degradation (glycan metabolism) in Thermothelomyces thermophilus ATCC 42464.
